Organism: Chara braunii
Source: MapMan bin assignment (PLAZA 5.0)

Genes assigned to this bin (1):
- CBR_g4216

MapMan bin: Protein modification > lipidation > glycophosphatidylinositol (GPI) anchor addition > GPI pre-assembly > GPI N-acetylglucosamine transferase complex > component PIG-Q
Identifier: 18.3.4.1.1.5
Parent bin: Protein modification > lipidation > glycophosphatidylinositol (GPI) anchor addition > GPI pre-assembly > GPI N-acetylglucosamine transferase complex
